Galactose metabolism in Belliella buryatensis

Class: Carbohydrate metabolism. Proteins placed by automatic annotation (unreviewed entries).

Member: galactokinase (EC 2.7.1.6). Genes: galK (SAMN06295967_102269, A0A239BE67)
  alpha-D-galactose + ATP = alpha-D-galactose 1-phosphate + ADP + H(+) [RHEA:13553]
Member: UDP-glucose--hexose-1-phosphate uridylyltransferase (EC 2.7.7.12). Genes: SAMN06295967_1045 (A0A239BZG0)
  alpha-D-galactose 1-phosphate + UDP-alpha-D-glucose = alpha-D-glucose 1-phosphate + UDP-alpha-D-galactose [RHEA:13989]
Member: UDP-glucose 4-epimerase (EC 5.1.3.2). Genes: SAMN06295967_10692 (A0A239D2Y0)
  UDP-alpha-D-glucose = UDP-alpha-D-galactose [RHEA:22168]
